Urate degradation in Hebeloma cylindrosporum

Class: Purine metabolism. Proteins placed by automatic annotation (unreviewed entries).

Sub-pathway: (S)-allantoin from urate
Step 1 of 3: factor independent urate hydroxylase (EC 1.7.3.3). Genes: M413DRAFT_448599 (A0A0C2XHG1)
  urate + O2 + H2O = 5-hydroxyisourate + H2O2 [RHEA:21368]
